# O-Antigen nucleotide sugar biosynthesis - Etheostoma cragini (Arkansas darter)
KEGG pathway ecra00541
Organism: Etheostoma cragini (Arkansas darter) (Eukaryotes > Animals > Fishes > other Teleostei)
Genes are placed on KEGG's reference pathway by orthology. The organism may not use every step.
Class: Metabolism > Glycan biosynthesis and metabolism

CMP-Neu5Ac/Neu5Gc biosynthesis, animals, UDP-GlcNAc => CMP-Neu5Ac => CMP-Neu5Gc (module M00955, complete in this genome):
(1) UDP-N-acetyl-alpha-D-glucosamine => N-Acetyl-D-mannosamine. UDP-N-acetyl-alpha-D-glucosamine + H2O <=> N-Acetyl-D-mannosamine + UDP (R00414, EC 3.2.1.183). Catalysed by bifunctional UDP-N-acetylglucosamine 2-epimerase / N-acetylmannosamine kinase: gne (117958336).
(2) N-Acetyl-D-mannosamine => N-Acetyl-D-mannosamine 6-phosphate. ATP + N-Acetyl-D-mannosamine <=> ADP + N-Acetyl-D-mannosamine 6-phosphate (R02705, EC 2.7.1.60). Catalysed by bifunctional UDP-N-acetylglucosamine 2-epimerase / N-acetylmannosamine kinase: gne.
(3) N-Acetyl-D-mannosamine 6-phosphate <=> N-Acetylneuraminate 9-phosphate. N-Acetylneuraminate 9-phosphate + Orthophosphate <=> N-Acetyl-D-mannosamine 6-phosphate + Phosphoenolpyruvate + H2O (R04435, EC 2.5.1.56, 2.5.1.57). Catalysed by sialic acid synthase: nansa (117956637).
(4) N-Acetylneuraminate 9-phosphate => N-Acetylneuraminate. N-Acetylneuraminate 9-phosphate + H2O <=> N-Acetylneuraminate + Orthophosphate (R01805, EC 3.1.3.29). Catalysed by N-acylneuraminate-9-phosphatase: nanp (117960962).
(5) N-Acetylneuraminate <=> CMP-N-acetylneuraminate. CTP + N-Acetylneuraminate <=> Diphosphate + CMP-N-acetylneuraminate (R01117, EC 2.7.7.43). Catalysed by N-acylneuraminate/3-deoxy-D-glycero-D-galacto-nononate cytidylyltransferase: cmasa (117935047).
(6) CMP-N-acetylneuraminate => CMP-N-glycoloylneuraminate. CMP-N-acetylneuraminate + 2 Ferrocytochrome b5 + Oxygen + 2 H+ <=> CMP-N-glycoloylneuraminate + 2 Ferricytochrome b5 + H2O (R01115, EC 1.14.18.2). Catalysed by CMP-N-acetylneuraminate monooxygenase: cmah (117940022).

GDP-L-Fuc biosynthesis, GDP-Man => GDP-L-Fuc (module M01016, complete in this genome):
(1) GDP-mannose => GDP-4-dehydro-6-deoxy-D-mannose. GDP-mannose <=> GDP-4-dehydro-6-deoxy-D-mannose + H2O (R00888, EC 4.2.1.47). Catalysed by GDPmannose 4,6-dehydratase: gmds (117950402).
(2) GDP-4-dehydro-6-deoxy-D-mannose => GDP-L-fucose. GDP-L-fucose + NADP+ <=> GDP-4-dehydro-6-deoxy-D-mannose + NADPH + H+ (R05692, EC 1.1.1.271). Catalysed by GDP-L-fucose synthase: 117950800, 117958671.

Further reactions:
UDP-glucose => UDP-glucuronate. UDP-glucose + H2O + 2 NAD+ <=> UDP-glucuronate + 2 NADH + 2 H+ (R00286, EC 1.1.1.22). Catalysed by UDPglucose 6-dehydrogenase: ugdh (117936035).
dTDP-glucose => dTDP-4-oxo-6-deoxy-D-glucose. dTDP-glucose <=> dTDP-4-oxo-6-deoxy-D-glucose + H2O (R06513, EC 4.2.1.46). Catalysed by dTDP-glucose 4,6-dehydratase: 117939619.
D-Mannose 6-phosphate => 3-Deoxy-D-glycero-D-galacto-non-2-ulopyranosonate 9-phosphate. Phosphoenolpyruvate + D-Mannose 6-phosphate + H2O <=> 3-Deoxy-D-glycero-D-galacto-non-2-ulopyranosonate 9-phosphate + Orthophosphate (R11439, EC 2.5.1.132). Catalysed by sialic acid synthase: nansa.
3-Deoxy-D-glycero-D-galacto-non-2-ulopyranosonate => CMP-3-deoxy-D-glycero-D-galacto-non-2-ulopyranosonate. CTP + 3-Deoxy-D-glycero-D-galacto-non-2-ulopyranosonate <=> Diphosphate + CMP-3-deoxy-D-glycero-D-galacto-non-2-ulopyranosonate (R11441, EC 2.7.7.92). Catalysed by N-acylneuraminate/3-deoxy-D-glycero-D-galacto-nononate cytidylyltransferase: cmasa.
D-Mannose 1-phosphate <=> GDP-mannose. GTP + D-Mannose 1-phosphate <=> Diphosphate + GDP-mannose (R00885, EC 2.7.7.13). Catalysed by mannose-1-phosphate guanylyltransferase: gmppb (117943384), gmppaa (117952388).
Ferrocytochrome b5 + N-Acetylneuraminate => Ferricytochrome b5 + N-Glycoloyl-neuraminate. N-Acetylneuraminate + 2 Ferrocytochrome b5 + Oxygen + 2 H+ <=> N-Glycoloyl-neuraminate + 2 Ferricytochrome b5 + H2O (R01803, EC 1.14.18.2). Catalysed by CMP-N-acetylneuraminate monooxygenase: cmah.
N-Glycoloyl-neuraminate <=> CMP-N-glycoloylneuraminate. CTP + N-Glycoloyl-neuraminate <=> Diphosphate + CMP-N-glycoloylneuraminate (R04215, EC 2.7.7.43). Catalysed by N-acylneuraminate/3-deoxy-D-glycero-D-galacto-nononate cytidylyltransferase: cmasa.
Ferricytochrome b5 => Ferrocytochrome b5. NADH + 2 Ferricytochrome b5 <=> NAD+ + 2 Ferrocytochrome b5 + H+ (R00100, EC 1.6.2.2). Catalysed by cytochrome-b5 reductase: 117938743, 117946523, 117948655.
N-Acetylneuraminate => N-Acetyl-D-mannosamine. N-Acetylneuraminate <=> N-Acetyl-D-mannosamine + Pyruvate (R01811, EC 4.1.3.3). Catalysed by N-acetylneuraminate lyase: npl (117950947).
D-Glucose 1-phosphate <=> UDP-glucose. UTP + D-Glucose 1-phosphate <=> Diphosphate + UDP-glucose (R00289, EC 2.7.7.9). Catalysed by UTP--glucose-1-phosphate uridylyltransferase: 117956986, ugp2b (117960074).
N-Acetyl-alpha-D-glucosamine 1-phosphate => UDP-N-acetyl-alpha-D-glucosamine. UTP + N-Acetyl-alpha-D-glucosamine 1-phosphate <=> Diphosphate + UDP-N-acetyl-alpha-D-glucosamine (R00416, EC 2.7.7.23). Catalysed by UDP-N-acetylglucosamine/UDP-N-acetylgalactosamine diphosphorylase: uap1 (117950821), uap1l1 (117958851).

Modules complete in this genome:
CMP-Neu5Ac/Neu5Gc biosynthesis, animals, UDP-GlcNAc => CMP-Neu5Ac => CMP-Neu5Gc (M00955)
GDP-L-Fuc biosynthesis, GDP-Man => GDP-L-Fuc (M01016)
